Peptidoglycan biosynthesis in Candidatus Atelocyanobacterium thalassa isolate ALOHA

Class: Cell wall biogenesis. Proteins placed by automatic annotation (unreviewed entries).

Member: D-alanine--D-alanine ligase (EC 6.3.2.4). Genes: ddl (UCYN_03780, D3ENR5)
  2 D-alanine + ATP = D-alanyl-D-alanine + ADP + phosphate + H(+) [RHEA:11224]
Member: UDP-N-acetylmuramate dehydrogenase (EC 1.3.1.98). Genes: murB (UCYN_08130, D3EPV4)
  UDP-N-acetyl-alpha-D-muramate + NADP(+) = UDP-N-acetyl-3-O-(1-carboxyvinyl)-alpha-D-glucosamine + NADPH + H(+) [RHEA:12248]
Member: glutamate racemase (EC 5.1.1.3). Genes: murI (UCYN_02270, D3ENC5)
  L-glutamate = D-glutamate [RHEA:12813]
Member: UDP-N-acetylmuramoyl-L-alanine--D-glutamate ligase (EC 6.3.2.9). Genes: murD (UCYN_03320, D3ENM3)
  UDP-N-acetyl-alpha-D-muramoyl-L-alanine + D-glutamate + ATP = UDP-N-acetyl-alpha-D-muramoyl-L-alanyl-D-glutamate + ADP + phosphate + H(+) [RHEA:16429]
Member: UDP-N-acetylglucosamine 1-carboxyvinyltransferase (EC 2.5.1.7). Genes: murA (UCYN_11700, D3EQT9)
  phosphoenolpyruvate + UDP-N-acetyl-alpha-D-glucosamine = UDP-N-acetyl-3-O-(1-carboxyvinyl)-alpha-D-glucosamine + phosphate [RHEA:18681]
Member: UDP-N-acetylmuramate--L-alanine ligase (EC 6.3.2.8). Genes: murC (UCYN_08140, D3EPV5)
  UDP-N-acetyl-alpha-D-muramate + L-alanine + ATP = UDP-N-acetyl-alpha-D-muramoyl-L-alanine + ADP + phosphate + H(+) [RHEA:23372]
Member: UDP-N-acetylmuramoyl-L-alanyl-D-glutamate--2,6-diaminopimelate ligase (EC 6.3.2.13). Genes: murE (UCYN_07780, D3EPS1)
  UDP-N-acetyl-alpha-D-muramoyl-L-alanyl-D-glutamate + meso-2,6-diaminopimelate + ATP = UDP-N-acetyl-alpha-D-muramoyl-L-alanyl-gamma-D-glutamyl-meso-2,6-diaminopimelate + ADP + phosphate + H(+) [RHEA:23676]
Member: peptidoglycan glycosyltransferase (EC 2.4.99.28). Genes: rodA (UCYN_07960, D3EPT8)
  [GlcNAc-(1->4)-Mur2Ac(oyl-L-Ala-gamma-D-Glu-L-Lys-D-Ala-D-Ala)](n)-di-trans,octa-cis-undecaprenyl diphosphate + beta-D-GlcNAc-(1->4)-Mur2Ac(oyl-L-Ala-gamma-D-Glu-L-Lys-D-Ala-D-Ala)-di-trans,octa-cis-undecaprenyl diphosphate = [GlcNAc-(1->4)-Mur2Ac(oyl-L-Ala-gamma-D-Glu-L-Lys-D-Ala-D-Ala)](n+1)-di-trans,octa-cis-undecaprenyl diphosphate + di-trans,octa-cis-undecaprenyl diphosphate + H(+) [RHEA:23708]
Member: UDP-N-acetylmuramoyl-tripeptide--D-alanyl-D-alanine ligase (EC 6.3.2.10). Genes: murF (UCYN_07770, D3EPS0)
  D-alanyl-D-alanine + UDP-N-acetyl-alpha-D-muramoyl-L-alanyl-gamma-D-glutamyl-meso-2,6-diaminopimelate + ATP = UDP-N-acetyl-alpha-D-muramoyl-L-alanyl-gamma-D-glutamyl-meso-2,6-diaminopimeloyl-D-alanyl-D-alanine + ADP + phosphate + H(+) [RHEA:28374]
Member: phospho-N-acetylmuramoyl-pentapeptide-transferase (EC 2.7.8.13). Genes: mraY (UCYN_01270, D3EN30)
  UDP-N-acetyl-alpha-D-muramoyl-L-alanyl-gamma-D-glutamyl-meso-2,6-diaminopimeloyl-D-alanyl-D-alanine + di-trans,octa-cis-undecaprenyl phosphate = di-trans,octa-cis-undecaprenyl diphospho-N-acetyl-alpha-D-muramoyl-L-alanyl-D-glutamyl-meso-2,6-diaminopimeloyl-D-alanyl-D-alanine + UMP [RHEA:28386]
Member: undecaprenyldiphospho-muramoylpentapeptide beta-N-acetylglucosaminyltransferase (EC 2.4.1.227). Genes: murG (UCYN_04430, D3ENX7)
  di-trans,octa-cis-undecaprenyl diphospho-N-acetyl-alpha-D-muramoyl-L-alanyl-D-glutamyl-meso-2,6-diaminopimeloyl-D-alanyl-D-alanine + UDP-N-acetyl-alpha-D-glucosamine = di-trans,octa-cis-undecaprenyl diphospho-[N-acetyl-alpha-D-glucosaminyl-(1->4)]-N-acetyl-alpha-D-muramoyl-L-alanyl-D-glutamyl-meso-2,6-diaminopimeloyl-D-alanyl-D-alanine + UDP + H(+) [RHEA:31227]
Member: lipid II isoglutaminyl synthase (glutamine-hydrolyzing) (EC 6.3.5.13); glutaminase (EC 3.5.1.2). Genes: gatD (UCYN_09360, D3EQ67)
  beta-D-GlcNAc-(1->4)-Mur2Ac(oyl-L-Ala-gamma-D-Glu-L-Lys-D-Ala-D-Ala)-di-trans,octa-cis-undecaprenyl diphosphate + L-glutamine + ATP + H2O = beta-D-GlcNAc-(1->4)-Mur2Ac(oyl-L-Ala-D-isoglutaminyl-L-Lys-D-Ala-D-Ala)-di-trans,octa-cis-undecaprenyl diphosphate + L-glutamate + ADP + phosphate + H(+) [RHEA:57928]
  L-glutamine + H2O = L-glutamate + NH4(+) [RHEA:15889]
Member: lipid II isoglutaminyl synthase (glutamine-hydrolyzing) (EC 6.3.5.13). Genes: murT (UCYN_00300, D3EMT6)
  beta-D-GlcNAc-(1->4)-Mur2Ac(oyl-L-Ala-gamma-D-Glu-L-Lys-D-Ala-D-Ala)-di-trans,octa-cis-undecaprenyl diphosphate + L-glutamine + ATP + H2O = beta-D-GlcNAc-(1->4)-Mur2Ac(oyl-L-Ala-D-isoglutaminyl-L-Lys-D-Ala-D-Ala)-di-trans,octa-cis-undecaprenyl diphosphate + L-glutamate + ADP + phosphate + H(+) [RHEA:57928]
  beta-D-GlcNAc-(1->4)-Mur2Ac(oyl-L-Ala-gamma-D-O-P-Glu-L-Lys-D-Ala-D-Ala)-di-trans,octa-cis-undecaprenyl diphosphate + NH4(+) = beta-D-GlcNAc-(1->4)-Mur2Ac(oyl-L-Ala-D-isoglutaminyl-L-Lys-D-Ala-D-Ala)-di-trans,octa-cis-undecaprenyl diphosphate + phosphate + H(+) [RHEA:57932]
  beta-D-GlcNAc-(1->4)-Mur2Ac(oyl-L-Ala-gamma-D-Glu-L-Lys-D-Ala-D-Ala)-di-trans,octa-cis-undecaprenyl diphosphate + ATP = beta-D-GlcNAc-(1->4)-Mur2Ac(oyl-L-Ala-gamma-D-O-P-Glu-L-Lys-D-Ala-D-Ala)-di-trans,octa-cis-undecaprenyl diphosphate + ADP [RHEA:59488]
Other members. Genes: UCYN_09450 (D3EQ75), murJ (UCYN_10750, D3EQK0)
